A KEGG organism pathway
Organism: Luteimonas chenhongjianii (Prokaryotes > Bacteria > other Gammaproteobacteria > Luteimonas)
Derived from the reference map by orthology, which does not show that the pathway is active here.

[Reaction sequence 1 (genes listed for only part of it)]
Step 1: Chorismate <=> 4-Hydroxybenzoate. 4-Hydroxybenzoate + Pyruvate <=> Chorismate (R01302, EC 4.1.3.40). Catalysed by chorismate lyase / 3-hydroxybenzoate synthase: CNR27_04035.
Step 2: 4-Hydroxybenzoate + all-trans-Polyprenyl diphosphate => 4-Hydroxy-3-polyprenylbenzoate. all-trans-Polyprenyl diphosphate + 4-Hydroxybenzoate <=> 4-Hydroxy-3-polyprenylbenzoate + Diphosphate (R05000, EC 2.5.1.39). Catalysed by 4-hydroxybenzoate polyprenyltransferase: ubiA (CNR27_02045).
Step 3: 4-Hydroxy-3-polyprenylbenzoate => 2-Polyprenylphenol. Reaction R04985. No gene is listed for this step.
Step 4: 2-Polyprenylphenol => 2-Polyprenyl-6-hydroxyphenol. Reaction R08768. No gene is listed for this step.
Step 5: 2-Polyprenyl-6-hydroxyphenol => 2-Polyprenyl-6-methoxyphenol. 2-Polyprenyl-6-hydroxyphenol + S-Adenosyl-L-methionine <=> 2-Polyprenyl-6-methoxyphenol + S-Adenosyl-L-homocysteine (R08769, EC 2.1.1.222). Catalysed by 2-polyprenyl-6-hydroxyphenyl methylase / 3-demethylubiquinone-9 3-methyltransferase: CNR27_09370.
Step 6: 2-Polyprenyl-6-methoxyphenol => 2-Methoxy-6-all-trans-polyprenyl-1,4-benzoquinol. 2-Polyprenyl-6-methoxyphenol + Oxygen <=> 2-Methoxy-6-all-trans-polyprenyl-1,4-benzoquinol + H2O (R12658, EC 1.14.13.-). Catalysed by 2-octaprenyl-6-methoxyphenol hydroxylase: CNR27_05840.
Step 7: 2-Methoxy-6-all-trans-polyprenyl-1,4-benzoquinol => 5-Methoxy-2-methyl-3-(all-trans-polyprenyl)benzene-1,4-diol. S-Adenosyl-L-methionine + 2-Methoxy-6-all-trans-polyprenyl-1,4-benzoquinol <=> S-Adenosyl-L-homocysteine + 5-Methoxy-2-methyl-3-(all-trans-polyprenyl)benzene-1,4-diol (R09737, EC 2.1.1.201). Catalysed by demethylmenaquinone methyltransferase / 2-methoxy-6-polyprenyl-1,4-benzoquinol methylase: CNR27_04405.
Step 8: 5-Methoxy-2-methyl-3-(all-trans-polyprenyl)benzene-1,4-diol => 3-Demethylubiquinol. 5-Methoxy-2-methyl-3-(all-trans-polyprenyl)benzene-1,4-diol + Reduced acceptor + Oxygen <=> 3-Demethylubiquinol + Acceptor + H2O (R12067, EC 1.14.99.60). Catalysed by 3-demethoxyubiquinol 3-hydroxylase: CNR27_05845; 3-demethoxyubiquinol 3-hydroxylase: CNR27_14925.
Step 9: 3-Demethylubiquinol => Ubiquinol. S-Adenosyl-L-methionine + 3-Demethylubiquinol <=> S-Adenosyl-L-homocysteine + Ubiquinol (R12657, EC 2.1.1.64). Catalysed by 2-polyprenyl-6-hydroxyphenyl methylase / 3-demethylubiquinone-9 3-methyltransferase: CNR27_09370.

[Further reactions]
  Chorismate <=> Isochorismate (R01717, EC 5.4.4.2). Catalysed by isochorismate synthase: CNR27_12330.
  1,4-Dihydroxy-2-naphthoyl-CoA => 1,4-Dihydroxy-2-naphthoate. 1,4-Dihydroxy-2-naphthoyl-CoA + H2O <=> 1,4-Dihydroxy-2-naphthoate + CoA (R07262, EC 3.1.2.28). Catalysed by 1,4-dihydroxy-2-naphthoyl-CoA hydrolase: CNR27_02225.
  Demethylmenaquinol => Menaquinol. Demethylmenaquinol + S-Adenosyl-L-methionine <=> Menaquinol + S-Adenosyl-L-homocysteine (R09736, EC 2.1.1.163). Catalysed by demethylmenaquinone methyltransferase / 2-methoxy-6-polyprenyl-1,4-benzoquinol methylase: CNR27_04405.
  Phylloquinone => Phylloquinol. Phylloquinone + NADH + H+ <=> Phylloquinol + NAD+ (R03816, EC 1.6.5.2). Catalysed by NAD(P)H dehydrogenase (quinone): CNR27_06030.
  Links 2-Polyprenyl-3-methyl-6-methoxy-1,4-benzoquinone and 2-Polyprenyl-3-methyl-5-hydroxy-6-methoxy-1,4-benzoquinone. 2-Polyprenyl-3-methyl-6-methoxy-1,4-benzoquinone + Reduced acceptor + Oxygen <=> 2-Polyprenyl-3-methyl-5-hydroxy-6-methoxy-1,4-benzoquinone + Acceptor + H2O (R08775, EC 1.14.13.-). Catalysed by 3-demethoxyubiquinol 3-hydroxylase: CNR27_05845; 3-demethoxyubiquinol 3-hydroxylase: CNR27_14925.
  Menaquinone => Menaquinol. Menaquinone + H+ + NADH <=> Menaquinol + NAD+ (R02964, EC 1.6.5.2). Catalysed by NAD(P)H dehydrogenase (quinone): CNR27_06030.
  3-(4-Hydroxyphenyl)pyruvate => Homogentisate. 3-(4-Hydroxyphenyl)pyruvate + Oxygen <=> Homogentisate + CO2 (R02521, EC 1.13.11.27). Catalysed by 4-hydroxyphenylpyruvate dioxygenase: hppD (CNR27_15075).
  2-Polyprenyl-6-methoxyphenol + Oxygen <=> 2-Polyprenyl-6-methoxy-1,4-benzoquinone + H2O (R08773, EC 1.14.13.-). Catalysed by 2-octaprenyl-6-methoxyphenol hydroxylase: CNR27_05840.
  2-Polyprenyl-6-methoxy-1,4-benzoquinone + S-Adenosyl-L-methionine <=> 2-Polyprenyl-3-methyl-6-methoxy-1,4-benzoquinone + S-Adenosyl-L-homocysteine (R08774). Catalysed by demethylmenaquinone methyltransferase / 2-methoxy-6-polyprenyl-1,4-benzoquinol methylase: CNR27_04405.

[Compounds on the reference map, across all species]
L-Tyrosine; 4-Hydroxybenzoate; p-Coumaroyl-CoA; Chorismate; Geranyl diphosphate; Geranylgeranyl diphosphate; Ubiquinol; Ubiquinone; trans-Cinnamate; Homogentisate; 4-Coumarate; Menaquinone; Isochorismate; 3-(4-Hydroxyphenyl)pyruvate; Phylloquinone; alpha-Tocopherol; gamma-Tocopherol; 2-Succinylbenzoate; 4-Hydroxybenzoyl-CoA; 2-Succinylbenzoyl-CoA; Phylloquinol; 1,4-Dihydroxy-2-naphthoate; (R)-3-(4-Hydroxyphenyl)lactate; 4-(beta-D-Glucosyloxy)benzoate; all-trans-Nonaprenyl diphosphate; Phytyl diphosphate; 2-Polyprenylphenol; (1R,6R)-6-Hydroxy-2-succinylcyclohexa-2,4-diene-1-carboxylate; Menaquinol; all-trans-Polyprenyl diphosphate; 4-Hydroxy-3-polyprenylbenzoate; Vitamin K1 epoxide; Spirodilactone; Geranylhydroquinone; 2-Phytyl-1,4-naphthoquinone; delta-Tocopherol; beta-Tocopherol; alpha-Tocotrienol; beta-Tocotrienol; gamma-Tocotrienol; delta-Tocotrienol; 1,4-Dihydroxy-2-naphthoyl-CoA; 2-Methyl-6-phytylquinol; 2,3-Dimethyl-5-phytylquinol; 2-Succinyl-5-enolpyruvyl-6-hydroxy-3-cyclohexene-1-carboxylate; Plastoquinol-9; Futalosine; Dehypoxanthine futalosine; Cyclic dehypoxanthine futalosine; 1,4-Dihydroxy-6-naphthoate; Shikonin; 2-Polyprenyl-6-hydroxyphenol; 2-Polyprenyl-6-methoxyphenol; 3,4-Dihydroxy-5-polyprenylbenzoate; 3-Methoxy-4-hydroxy-5-polyprenylbenzoate; 2-Polyprenyl-3-methyl-6-methoxy-1,4-benzoquinone; 2-Polyprenyl-3-methyl-5-hydroxy-6-methoxy-1,4-benzoquinone; 2-Methyl-6-solanyl-1,4-benzoquinol; Geranyl-hydroxybenzoate; 3''-Hydroxy-geranylhydroquinone; Deoxyshikonin; Dihydroechinofuran; Dihydroshikonofuran; Demethylmenaquinol; 2-Methoxy-6-all-trans-polyprenyl-1,4-benzoquinol; 5-Methoxy-2-methyl-3-(all-trans-polyprenyl)benzene-1,4-diol; 2,3-Epoxymenaquinone; 6-Geranylgeranyl-2-methylbenzene-1,4-diol; 6-Geranylgeranyl-2,3-dimethylbenzene-1,4-diol; 3-[(1-Carboxyvinyl)oxy]benzoate; 6-Amino-6-deoxyfutalosine; Demethylphylloquinol; 3-Demethylubiquinol; 2-Carboxy-1,4-naphthoquinone

Name of this pathway: Ubiquinone and other terpenoid-quinone biosynthesis - Luteimonas chenhongjianii
KEGG pathway lum00130
Class: Metabolism > Metabolism of cofactors and vitamins

Ubiquinone (UQ), also called coenzyme Q, and plastoquinone (PQ) are electron carriers in oxidative phosphorylation and photosynthesis, respectively. The quinoid nucleus of ubiquinone is derived from the shikimate pathway; 4-hydroxybenzoate is directly formed from chorismate in bacteria, while it can be formed from either chorismate or tyrosine in yeast. The following biosynthesis of terpenoid moiety involves reactions of prenylation, decarboxylation, and three hydroxylations alternating with three methylations. The order of these reactions are somewhat different between bacteria and yeast. Phylloquinone (vitamin K1), menaquinone (vitamin K2), and tocopherol (vitamin E) are fat-soluble vitamins. Phylloquinone is a compound present in all photosynthetic plants serving as a cofactor for photosystem I-mediated electron transport. Menaquinone is an obligatory component of the electron-transfer pathway in bacteria.

[Related pathways]
  Oxidative phosphorylation; Phenylalanine, tyrosine and tryptophan biosynthesis; Terpenoid backbone biosynthesis
